Heme biosynthesis in Ktedonosporobacter rubrisoli SCAWS-G2

Genome GCF_004208415.1 (Chloroflexota); 11 of 14 orthologous groups present.

- GlnS, Glutamyl-tRNA synthetase (COG0008; EC 6.1.1.17): EPA93_RS20690 (WP_129889337.1, 507 aa), EPA93_RS40155 (WP_129892920.1, 321 aa)
  tRNA(Glu) + L-glutamate + ATP = L-glutamyl-tRNA(Glu) + AMP + diphosphate
- HemA, Glutamyl-tRNA reductase (COG0373; EC 1.2.1.70): EPA93_RS18510 (WP_129888929.1, 453 aa)
  (S)-4-amino-5-oxopentanoate + tRNA(Glu) + NADP(+) = L-glutamyl-tRNA(Glu) + NADPH + H(+)
- HemL, Glutamate-1-semialdehyde aminotransferase (COG0001; EC 5.4.3.8): EPA93_RS00270 (WP_165422763.1, 442 aa), EPA93_RS10795 (WP_129887289.1, 428 aa), EPA93_RS18490 (WP_207229586.1, 438 aa), EPA93_RS50325 (WP_277988976.1, 2372 aa)
  (S)-4-amino-5-oxopentanoate = 5-aminolevulinate
- HemB, Delta-aminolevulinic acid dehydratase (porphobilinogen synthase) (COG0113; EC 4.2.1.24): EPA93_RS18485 (WP_129888925.1, 325 aa)
  2 5-aminolevulinate = porphobilinogen + 2 H2O + H(+)
- HemC, Porphobilinogen deaminase (COG0181; EC 2.5.1.61): EPA93_RS18505 (WP_165423235.1, 318 aa)
  4 porphobilinogen + H2O = hydroxymethylbilane + 4 NH4(+)
- HemD, Uroporphyrinogen-III synthase (COG1587; EC 4.2.1.75): EPA93_RS18500 (WP_165423234.1, 290 aa), EPA93_RS43940 (WP_165423795.1, 276 aa)
  hydroxymethylbilane = uroporphyrinogen III + H2O
- HemE, Uroporphyrinogen-III decarboxylase (COG0407; EC 4.1.1.37): EPA93_RS27990 (WP_129890677.1, 357 aa), EPA93_RS27995 (WP_129890678.1, 355 aa), EPA93_RS30335 (WP_129891116.1, 329 aa), EPA93_RS39840 (WP_129892862.1, 319 aa)
  uroporphyrinogen III + 4 H(+) = coproporphyrinogen III + 4 CO2
- HemN, Coproporphyrinogen III oxidase, SAM-dependent (COG0635; EC 1.3.98.3): EPA93_RS15615 (WP_129888399.1, 490 aa), EPA93_RS30765 (WP_129891191.1, 416 aa), EPA93_RS45735 (WP_129893950.1, 489 aa)
  coproporphyrinogen III + 2 S-adenosyl-L-methionine = protoporphyrinogen IX + 2 5'-deoxyadenosine + 2 L-methionine + 2 CO2
- HemY, Protoporphyrinogen IX oxidase (COG1232; EC 1.3.3.4): EPA93_RS33625 (WP_129891712.1, 426 aa)
  protoporphyrinogen IX + 3 O2 = protoporphyrin IX + 3 H2O2
- HemH, Protoheme ferro-lyase (ferrochelatase) (COG0276; EC 4.99.1.1): EPA93_RS28000 (WP_129890679.1, 319 aa)
- CysG2, Siroheme synthase (precorrin-2 oxidase/ferrochelatase domain) (COG1648; EC 1.3.1.76): EPA93_RS38670 (WP_129892641.1, 232 aa)
  precorrin-2 + NAD(+) = sirohydrochlorin + NADH + 2 H(+)
Not found in this genome: HemF (COG0408), FldA (COG0716), HemJ (COG1981)
